Pathway: Histidine metabolism - Ferroplasma acidarmanus
KEGG pathway fac00340
Organism: Ferroplasma acidarmanus (Prokaryotes > Archaea > Thermoplasmatota > Ferroplasma)
Derived from the reference map by orthology, which does not show that the pathway is active here.
Class: Metabolism > Amino acid metabolism

[Histidine biosynthesis, PRPP => histidine (module M00026, partly present)]
1. 5-Phospho-alpha-D-ribose 1-diphosphate <=> 1-(5-Phospho-D-ribosyl)-ATP. 1-(5-Phospho-D-ribosyl)-ATP + Diphosphate <=> ATP + 5-Phospho-alpha-D-ribose 1-diphosphate (R01071, EC 2.4.2.17). Catalysed by ATP phosphoribosyltransferase: FACI_IFERC01G0531; ATP phosphoribosyltransferase regulatory subunit: FACI_IFERC01G0532.
2. 1-(5-Phospho-D-ribosyl)-ATP => Phosphoribosyl-AMP. 1-(5-Phospho-D-ribosyl)-ATP + H2O <=> Phosphoribosyl-AMP + Diphosphate (R04035, EC 3.6.1.31). Catalysed by phosphoribosyl-AMP cyclohydrolase / phosphoribosyl-ATP pyrophosphohydrolase: FACI_IFERC01G0525.
3. Phosphoribosyl-AMP => 5-(5-Phospho-D-ribosylaminoformimino)-1-(5-phosphoribosyl)-imidazole-4-carboxamide. Phosphoribosyl-AMP + H2O <=> 5-(5-Phospho-D-ribosylaminoformimino)-1-(5-phosphoribosyl)-imidazole-4-carboxamide (R04037, EC 3.5.4.19). Catalysed by phosphoribosyl-AMP cyclohydrolase / phosphoribosyl-ATP pyrophosphohydrolase: FACI_IFERC01G0525.
4. 5-(5-Phospho-D-ribosylaminoformimino)-1-(5-phosphoribosyl)-imidazole-4-carboxamide <=> N-(5'-Phospho-D-1'-ribulosylformimino)-5-amino-1-(5''-phospho-D-ribosyl)-4-imidazolecarboxamide (R04640, EC 5.3.1.16). Catalysed by phosphoribosylformimino-5-aminoimidazole carboxamide ribotide isomerase: FACI_IFERC01G0527.
5. N-(5'-Phospho-D-1'-ribulosylformimino)-5-amino-1-(5''-phospho-D-ribosyl)-4-imidazolecarboxamide => D-erythro-1-(Imidazol-4-yl)glycerol 3-phosphate. N-(5'-Phospho-D-1'-ribulosylformimino)-5-amino-1-(5''-phospho-D-ribosyl)-4-imidazolecarboxamide + L-Glutamine <=> D-erythro-1-(Imidazol-4-yl)glycerol 3-phosphate + 1-(5'-Phosphoribosyl)-5-amino-4-imidazolecarboxamide + L-Glutamate (R04558, EC 4.3.2.10). Catalysed by imidazole glycerol-phosphate synthase subunit HisF: FACI_IFERC01G0526; imidazole glycerol-phosphate synthase subunit HisH: FACI_IFERC01G0528.
6. D-erythro-1-(Imidazol-4-yl)glycerol 3-phosphate => 3-(Imidazol-4-yl)-2-oxopropyl phosphate. D-erythro-1-(Imidazol-4-yl)glycerol 3-phosphate <=> 3-(Imidazol-4-yl)-2-oxopropyl phosphate + H2O (R03457, EC 4.2.1.19). Catalysed by imidazoleglycerol-phosphate dehydratase: FACI_IFERC01G0529.
7. 3-(Imidazol-4-yl)-2-oxopropyl phosphate <=> L-Histidinol phosphate. L-Histidinol phosphate + 2-Oxoglutarate <=> 3-(Imidazol-4-yl)-2-oxopropyl phosphate + L-Glutamate (R03243, EC 2.6.1.9). Catalysed by histidinol-phosphate aminotransferase: FACI_IFERC01G0469.
8. L-Histidinol phosphate => L-Histidinol. Reaction R03013. No gene is listed for this step.
9. L-Histidinol => L-Histidinal. L-Histidinol + NAD+ <=> L-Histidinal + NADH + H+ (R03012, EC 1.1.1.23). Catalysed by histidinol dehydrogenase: FACI_IFERC01G0530.
10. L-Histidinal => L-Histidine. L-Histidinal + H2O + NAD+ <=> L-Histidine + NADH + H+ (R01163, EC 1.1.1.23). Catalysed by histidinol dehydrogenase: FACI_IFERC01G0530.

[Histidine degradation, histidine => N-formiminoglutamate => glutamate (module M00045, partly present)]
1. L-Histidine => Urocanate. L-Histidine <=> Urocanate + Ammonia (R01168, EC 4.3.1.3). Catalysed by histidine ammonia-lyase: FACI_IFERC01G0481.
2. Urocanate => 4-Imidazolone-5-propanoate. 4-Imidazolone-5-propanoate <=> Urocanate + H2O (R02914, EC 4.2.1.49). Catalysed by urocanate hydratase: FACI_IFERC01G0464.
3. 4-Imidazolone-5-propanoate => N-Formimino-L-glutamate. Reaction R02288. No gene is listed for this step.
4. N-Formimino-L-glutamate => N-Formyl-L-glutamate. Reaction R02286. No gene is listed for this step.
5. N-Formyl-L-glutamate => L-Glutamate. Reaction R00525. No gene is listed for this step.
  Alternative to steps 4-5: N-Formimino-L-glutamate <=> L-Glutamate. 5-Formiminotetrahydrofolate + L-Glutamate <=> Tetrahydrofolate + N-Formimino-L-glutamate (R02287, EC 2.1.2.5). Catalysed by glutamate formiminotransferase / 5-formyltetrahydrofolate cyclo-ligase: FACI_IFERC01G0470.
